Pathway: Nicotinate and nicotinamide metabolism - Nonlabens tegetincola
KEGG pathway nsd00760
Organism: Nonlabens tegetincola (Prokaryotes > Bacteria > Bacteroidota > Nonlabens)
Derived from the reference map by orthology, which does not show that the pathway is active here.
Only part of this genome's gene assignments is listed here.
Class: Metabolism > Metabolism of cofactors and vitamins

[Reactions]
- Nicotinate D-ribonucleotide => Nicotinate D-ribonucleoside. Nicotinate D-ribonucleotide + H2O <=> Nicotinate D-ribonucleoside + Orthophosphate (R03346, EC 3.1.3.5). Catalysed by 5'/3'-nucleotidase: BST91_09450.
- Nicotinamide D-ribonucleotide => Nicotinamide-beta-riboside. Nicotinamide D-ribonucleotide + H2O <=> Nicotinamide-beta-riboside + Orthophosphate (R02323, EC 3.1.3.5). Catalysed by 5'/3'-nucleotidase: BST91_09450.

[Modules complete in this genome]
- NAD biosynthesis, tryptophan => quinolinate => NAD (M00912)
